# Caprolactam degradation - Streptomyces platensis
KEGG pathway spla00930
Organism: Streptomyces platensis (Prokaryotes > Bacteria > Actinomycetota > Streptomyces)
Projected from a reference pathway through KEGG orthologs, so not all of it need apply to this organism.
Only part of this genome's gene assignments is listed here.
Class: Metabolism > Xenobiotics biodegradation and metabolism

Reactions
  Adipate semialdehyde => Adipate. Adipate semialdehyde + NADP+ + H2O <=> Adipate + NADPH + H+ (R05099, EC 1.2.1.4). Catalysed by NADP-dependent aldehyde dehydrogenase: CP981_09390.
  5-Carboxy-2-pentenoyl-CoA => (3S)-3-Hydroxyadipyl-CoA. 5-Carboxy-2-pentenoyl-CoA + H2O <=> (3S)-3-Hydroxyadipyl-CoA (R06942, EC 4.2.1.17). Catalysed by enoyl-CoA hydratase: CP981_27050; 3-hydroxyacyl-CoA dehydrogenase / enoyl-CoA hydratase / 3-hydroxybutyryl-CoA epimerase: CP981_32235.
  (3S)-3-Hydroxyadipyl-CoA => 3-Oxoadipyl-CoA. (3S)-3-Hydroxyadipyl-CoA + NAD+ <=> 3-Oxoadipyl-CoA + NADH + H+ (R06941, EC 1.1.1.35). Catalysed by 3-hydroxyacyl-CoA dehydrogenase / enoyl-CoA hydratase / 3-hydroxybutyryl-CoA epimerase: CP981_32235.
